Pathway: Teichoic acid biosynthesis - Rhodocyclaceae bacterium Thauera-like
KEGG pathway rbh00552
Organism: Rhodocyclaceae bacterium Thauera-like (Prokaryotes > Bacteria > Betaproteobacteria > unclassified Rhodocyclaceae)
Derived from the reference map by orthology, which does not show that the pathway is active here.
Class: Metabolism > Glycan biosynthesis and metabolism

Teichoic acids (TAs) are a class of cell surface glycopolymers found in the cell wall of Gram-positive bacteria. They are anionic polymers consisting of glycerol phosphate (GroP) or ribitol phosphate (RboP) repeat units linked by phosphodiester bonds. There are two types of teichoic acids: wall teichoic acid (WTA), which is attached to peptidoglycan by a disaccharide linkage unit, and lipoteichoic acid (LTA), which is attached to the plasma membrane by the Glc-DAG anchor. The repat units of both WTA and LTA may further be modified by glycosyl residues and/or D-alanine esters, generating structural variations.

## Reactions
di-trans,poly-cis-Undecaprenyl diphosphate => di-trans,poly-cis-Undecaprenyl phosphate. di-trans,poly-cis-Undecaprenyl diphosphate + H2O <=> di-trans,poly-cis-Undecaprenyl phosphate + Orthophosphate (R05627, EC 3.6.1.27). Catalysed by undecaprenyl-diphosphatase: B4966_13270.
UDP-D-glucose + 1,2-Diacyl-sn-glycerol => alpha-Glc-DAG. UDP-D-glucose + 1,2-Diacyl-sn-glycerol <=> UDP + alpha-Glc-DAG (R12902, EC 2.4.1.337). Catalysed by 1,2-diacylglycerol 3-alpha-glucosyltransferase: B4966_03225.
